Glutathione metabolism in Galbibacter marinus

Class: Sulfur metabolism. Proteins placed by automatic annotation (unreviewed entries).

Member: glutathione gamma-glutamate hydrolase (EC 3.4.19.13); gamma-glutamyltransferase (EC 2.3.2.2). Genes: I215_10590 (K2P165)
  an S-substituted glutathione + H2O = an S-substituted L-cysteinylglycine + L-glutamate [RHEA:59468]
  glutathione + H2O = L-cysteinylglycine + L-glutamate [RHEA:28807]
  an N-terminal (5-L-glutamyl)-[peptide] + an alpha-amino acid = 5-L-glutamyl amino acid + an N-terminal L-alpha-aminoacyl-[peptide] [RHEA:23904]
